Organism: Hordeum vulgare
Source: MapMan bin assignment (PLAZA 5.0)

Genes assigned to this bin (1):
- Horvu_MOREX_6H01G186500

MapMan bin: Amino acid metabolism > degradation > arginine > urease accessory protein activities > urease accessory protein (ureF)
Identifier: 4.2.1.3.2
Parent bin: Amino acid metabolism > degradation > arginine > urease accessory protein activities
